A KEGG organism pathway
Organism: Vibrio vulnificus 93U204 (Prokaryotes > Bacteria > other Gammaproteobacteria > Vibrio)
Genes are placed on KEGG's reference pathway by orthology. The organism may not use every step.

[Reaction sequence 1]
Step 1: Phosphoenolpyruvate + CO2 => Oxaloacetate. Orthophosphate + Oxaloacetate <=> H2O + Phosphoenolpyruvate + CO2 (R00345, EC 4.1.1.31). Catalysed by phosphoenolpyruvate carboxylase: VV93_v1c27320.
Step 2: Oxaloacetate => (S)-Malate. (S)-Malate + NAD+ <=> Oxaloacetate + NADH + H+ (R00342, EC 1.1.1.37). Catalysed by malate dehydrogenase: mdh (VV93_v1c04350).

[Reaction sequence 2 (genes listed for only part of it)]
Step 1: CO2 + D-Ribulose 1,5-bisphosphate => 3-Phospho-D-glycerate. Reaction R00024. No gene is listed for this step.
Step 2: 3-Phospho-D-glycerate => 3-Phospho-D-glyceroyl phosphate. ATP + 3-Phospho-D-glycerate <=> ADP + 3-Phospho-D-glyceroyl phosphate (R01512, EC 2.7.2.3). Catalysed by phosphoglycerate kinase: pgk (VV93_v1c25650).
Step 3: 3-Phospho-D-glyceroyl phosphate => D-Glyceraldehyde 3-phosphate. D-Glyceraldehyde 3-phosphate + Orthophosphate + NAD+ <=> 3-Phospho-D-glyceroyl phosphate + NADH + H+ (R01061, EC 1.2.1.12). Catalysed by glyceraldehyde 3-phosphate dehydrogenase (phosphorylating): VV93_v1c10650, VV93_v1c41570.
Step 4: D-Glyceraldehyde 3-phosphate <=> Glycerone phosphate (R01015, EC 5.3.1.1). Catalysed by triosephosphate isomerase (TIM): tpiA (VV93_v1c27530).
Step 5: D-Glyceraldehyde 3-phosphate + Glycerone phosphate => D-Fructose 1,6-bisphosphate. D-Fructose 1,6-bisphosphate <=> Glycerone phosphate + D-Glyceraldehyde 3-phosphate (R01068, EC 4.1.2.13). Catalysed by fructose-bisphosphate aldolase, class II: VV93_v1c25640.
Step 6: D-Fructose 1,6-bisphosphate => D-Fructose 6-phosphate. D-Fructose 1,6-bisphosphate + H2O <=> D-Fructose 6-phosphate + Orthophosphate (R00762, EC 3.1.3.11). Catalysed by fructose-1,6-bisphosphatase II: glpX (VV93_v1c27480); fructose-1,6-bisphosphatase I: VV93_v1c04000.
Step 7: D-Fructose 6-phosphate + D-Glyceraldehyde 3-phosphate <=> D-Erythrose 4-phosphate + D-Xylulose 5-phosphate (R01067, EC 2.2.1.1). Catalysed by transketolase: VV93_v1c25680, VV93_v1c40410.
Step 8: D-Erythrose 4-phosphate + Glycerone phosphate => Sedoheptulose 1,7-bisphosphate. Sedoheptulose 1,7-bisphosphate <=> Glycerone phosphate + D-Erythrose 4-phosphate (R01829, EC 4.1.2.13). Catalysed by fructose-bisphosphate aldolase, class II: VV93_v1c25640.
Step 9: From the product of step 7: D-Erythrose 4-phosphate + D-Fructose 6-phosphate => Sedoheptulose 7-phosphate + D-Glyceraldehyde 3-phosphate. Sedoheptulose 7-phosphate + D-Glyceraldehyde 3-phosphate <=> D-Erythrose 4-phosphate + D-Fructose 6-phosphate (R08575, EC 2.2.1.2). Catalysed by transaldolase: VV93_v1c40400.
Step 10: From the product of step 8: Sedoheptulose 1,7-bisphosphate => Sedoheptulose 7-phosphate. Reaction R01845. No gene is listed for this step.
Step 11: Sedoheptulose 7-phosphate + D-Glyceraldehyde 3-phosphate <=> D-Ribose 5-phosphate + D-Xylulose 5-phosphate (R01641, EC 2.2.1.1). Catalysed by transketolase: VV93_v1c25680, VV93_v1c40410.
Step 12: D-Ribose 5-phosphate <=> D-Ribulose 5-phosphate (R01056, EC 5.3.1.6). Catalysed by ribose 5-phosphate isomerase A: VV93_v1c25580.
Step 13: From the product of step 11: D-Xylulose 5-phosphate => D-Ribulose 5-phosphate. D-Ribulose 5-phosphate <=> D-Xylulose 5-phosphate (R01529, EC 5.1.3.1). Catalysed by ribulose-phosphate 3-epimerase: VV93_v1c27140.
Step 14: D-Ribulose 5-phosphate => D-Ribulose 1,5-bisphosphate. ATP + D-Ribulose 5-phosphate <=> ADP + D-Ribulose 1,5-bisphosphate (R01523, EC 2.7.1.19). Catalysed by phosphoribulokinase: VV93_v1c27770.

[Further reactions]
- Oxaloacetate => Phosphoenolpyruvate. ATP + Oxaloacetate <=> ADP + Phosphoenolpyruvate + CO2 (R00341, EC 4.1.1.49). Catalysed by phosphoenolpyruvate carboxykinase (ATP): VV93_v1c01920.
- (S)-Malate <=> Pyruvate + CO2. (S)-Malate + NADP+ <=> Pyruvate + CO2 + NADPH + H+ (R00216, EC 1.1.1.40). Catalysed by malate dehydrogenase (oxaloacetate-decarboxylating)(NADP+): VV93_v1c27380.

Name of this pathway: Carbon fixation in photosynthetic organisms - Vibrio vulnificus 93U204
KEGG pathway vvl00710
Class: Metabolism > Energy metabolism

[Modules complete in this genome]
- CAM (Crassulacean acid metabolism), dark (M00168)
